1-deoxy-D-xylulose 5-phosphate biosynthesis in Neosynechococcus sphagnicola sy1

Class: Metabolic intermediate biosynthesis. Proteins placed by automatic annotation (unreviewed entries).

Sub-pathway: 1-deoxy-D-xylulose 5-phosphate from D-glyceraldehyde 3-phosphate and pyruvate
Step 1 of 1: 1-deoxy-D-xylulose-5-phosphate synthase (EC 2.2.1.7). Genes: dxs (DO97_07360, A0A098TL67)
  D-glyceraldehyde 3-phosphate + pyruvate + H(+) = 1-deoxy-D-xylulose 5-phosphate + CO2 [RHEA:12605]
